Protein export - Nakamurella sp. PAMC28650
KEGG pathway naka03060
Organism: Nakamurella sp. PAMC28650 (Prokaryotes > Bacteria > Actinomycetota > Nakamurella)
Genes are placed on KEGG's reference pathway by orthology. The organism may not use every step.
Class: Genetic Information Processing > Folding, sorting and degradation

[Genes]
* H7F38_15250: ArsA family ATPase [K01551; EC 7.3.2.7, 7.3.-.-]
* secA (H7F38_22470): preprotein translocase subunit SecA [K03070; EC 7.4.2.8]
* secD (H7F38_14785): preprotein translocase subunit SecD [K03072]
* secE (H7F38_10070): preprotein translocase subunit SecE [K03073]
* secF (H7F38_14790): preprotein translocase subunit SecF [K03074]
* secG (H7F38_16765): preprotein translocase subunit SecG [K03075]
* secY (H7F38_10305): preprotein translocase subunit SecY [K03076]
* lepB (H7F38_07925): signal peptidase I [K03100; EC 3.4.21.89]
* lepB (H7F38_15525): signal peptidase I [K03100; EC 3.4.21.89]
* lspA (H7F38_15320): signal peptidase II [K03101; EC 3.4.23.36]
* ffh (H7F38_15490): signal recognition particle protein [K03106; EC 3.6.5.4]
* ftsY (H7F38_15470): signal recognition particle-docking protein FtsY [K03110]
* tatA (H7F38_12645): sec-independent protein translocase protein TatA [K03116]
* tatC (H7F38_16315): sec-independent protein translocase protein TatC [K03118]
* yajC (H7F38_14780): preprotein translocase subunit YajC [K03210]
* yidC (H7F38_03725): membrane protein insertase YidC [K03217]
* yidC (H7F38_25090): membrane protein insertase YidC [K03217]
* H7F38_16075: signal peptidase I [K13280; EC 3.4.21.89]
